Mannan Metabolism in Micromonospora krabiensis DSM 45344
Subsystem of EMBL GEMs Micromonospora krabiensis DSM 45344, a genome-scale metabolic model of Micromonospora krabiensis DSM 45344. It holds 3 reactions and 1 gene.
The model file names no subsystems; reactions are grouped by the subsystem or pathway that their identifiers have in BiGG, VMH, KEGG or MetaCyc, so a group may be only a fragment of its pathway.

- H2O + Mannotetraose → D-Mannose + Mannotriose (beta-1,4) in the cytosol. Mannase, encoded by WP_091591230.1.
- H2O + Mannotriose (beta-1,4) → D-Mannose + Mannobiose (beta-1,4) in the cytosol. Mannase, encoded by WP_091591230.1.
- H2O + Mannobiose (beta-1,4) → 2 D-Mannose in the cytosol. Mannase, encoded by WP_091591230.1.